Transport, periplasmatic in Bacteroides salyersiae CL02T12C01 (part 1 of 2)
Subsystem of AGORA2 Bacteroides salyersiae CL02T12C01, a genome-scale metabolic model of Bacteroides salyersiae CL02T12C01, version 2.01. It holds 255 reactions.

reaction | equation | compartment | EC | gene rule | PMID
1,2-Diacyl-sn-glycerol (dioctadecanoyl, n-C18:0) diffusion extracellular to periplasm | 1,2-Diacyl-sn-glycerol (dioctadecanoyl, n-C18:0) [extracellular space] ⇌ 1,2-Diacyl-sn-glycerol (dioctadecanoyl, n-C18:0) [periplasm] | several | - | - | -
1,2 diacylglycerol transport (extracellular to cytoplasm, n-C18:0), periplasmatic | 1,2-Diacyl-sn-glycerol (dioctadecanoyl, n-C18:0) [periplasm] → 1,2-Diacyl-sn-glycerol (dioctadecanoyl, n-C18:0) [cytosol] | several | - | - | -
7-Aminoclonazepam diffusion extracellular to periplasm | 7-Aminoclonazepam [extracellular space] ⇌ 7-Aminoclonazepam [periplasm] | several | - | - | -
7-Aminoclonazepam transport, reversible, hypothetical reaction, periplasmatic | 7-Aminoclonazepam [periplasm] ⇌ 7-Aminoclonazepam [cytosol] | several | - | - | -
acetate diffusion extracellular to periplasm | Acetate [extracellular space] ⇌ Acetate [periplasm] | several | - | - | -
acetate transporter, periplasmatic | Acetate [periplasm] ⇌ Acetate [cytosol] | several | - | - | -
Adenosine diffusion extracellular to periplasm | Adenosine [extracellular space] ⇌ Adenosine [periplasm] | several | - | - | -
Adenosine Transport Cnt3, periplasmatic | Adenosine [periplasm] + H+ [periplasm] ⇌ Adenosine [cytosol] + H+ [cytosol] | several | - | - | -
Adenosylcobalamin diffusion extracellular to periplasm | Adenosylcobalamin [extracellular space] ⇌ Adenosylcobalamin [periplasm] | several | - | - | -
Adenosylcobalamin transport via ABC system, periplasmatic | Adenosylcobalamin [periplasm] + ATP [cytosol] + H2O [cytosol] → Adenosylcobalamin [cytosol] + ADP [cytosol] + H+ [cytosol] + phosphate [cytosol] | several | - | - | -
L-alanyl-L-aspartate diffusion extracellular to periplasm | L-alanyl-L-aspartate [extracellular space] ⇌ L-alanyl-L-aspartate [periplasm] | several | - | - | -
L-alanyl-L-aspartate transport via ABC system, periplasmatic | L-alanyl-L-aspartate [periplasm] + ATP [cytosol] + H2O [cytosol] → ADP [cytosol] + L-alanyl-L-aspartate [cytosol] + H+ [cytosol] + phosphate [cytosol] | several | - | - | -
L-alanyl-L-glutamine diffusion extracellular to periplasm | L-alanyl-L-glutamine [extracellular space] ⇌ L-alanyl-L-glutamine [periplasm] | several | - | - | -
L-alanyl-L-glutamine transport via ABC system, periplasmatic | L-alanyl-L-glutamine [periplasm] + ATP [cytosol] + H2O [cytosol] → ADP [cytosol] + L-alanyl-L-glutamine [cytosol] + H+ [cytosol] + phosphate [cytosol] | several | - | - | -
L-alanyl-L-glutamate diffusion extracellular to periplasm | L-alanyl-L-glutamate [extracellular space] ⇌ L-alanyl-L-glutamate [periplasm] | several | - | - | -
L-alanyl-L-glutamate transport via ABC system, periplasmatic | L-alanyl-L-glutamate [periplasm] + ATP [cytosol] + H2O [cytosol] → ADP [cytosol] + L-alanyl-L-glutamate [cytosol] + H+ [cytosol] + phosphate [cytosol] | several | - | - | -
L-alanylglycine diffusion extracellular to periplasm | L-alanylglycine [extracellular space] ⇌ L-alanylglycine [periplasm] | several | - | - | -
L-alanylglycine transport via ABC system, periplasmatic | L-alanylglycine [periplasm] + ATP [cytosol] + H2O [cytosol] → ADP [cytosol] + L-alanylglycine [cytosol] + H+ [cytosol] + phosphate [cytosol] | several | - | - | -
L-alanyl-L-histidine diffusion extracellular to periplasm | L-alanyl-L-histidine [extracellular space] ⇌ L-alanyl-L-histidine [periplasm] | several | - | - | -
L-alanyl-L-histidine transport via ABC system, periplasmatic | L-alanyl-L-histidine [periplasm] + ATP [cytosol] + H2O [cytosol] → ADP [cytosol] + L-alanyl-L-histidine [cytosol] + H+ [cytosol] + phosphate [cytosol] | several | - | - | -
L-alanyl-L-leucine diffusion extracellular to periplasm | L-alanyl-L-leucine [extracellular space] ⇌ L-alanyl-L-leucine [periplasm] | several | - | - | -
L-alanyl-L-leucine transport via ABC system, periplasmatic | L-alanyl-L-leucine [periplasm] + ATP [cytosol] + H2O [cytosol] → ADP [cytosol] + L-alanyl-L-leucine [cytosol] + H+ [cytosol] + phosphate [cytosol] | several | - | - | -
L-alanyl-L-threonine diffusion extracellular to periplasm | L-alanyl-L-threonine [extracellular space] ⇌ L-alanyl-L-threonine [periplasm] | several | - | - | -
L-alanyl-L-threonine transport via ABC system, periplasmatic | L-alanyl-L-threonine [periplasm] + ATP [cytosol] + H2O [cytosol] → ADP [cytosol] + L-alanyl-L-threonine [cytosol] + H+ [cytosol] + phosphate [cytosol] | several | - | - | -
7-Amino Nitrozepam diffusion extracellular to periplasm | 7-Amino Nitrozepam [extracellular space] ⇌ 7-Amino Nitrozepam [periplasm] | several | - | - | -
7-Amino Nitrozepam transport, reversible, hypothetical reaction, periplasmatic | 7-Amino Nitrozepam [periplasm] ⇌ 7-Amino Nitrozepam [cytosol] | several | - | - | -
Arabinotriose diffusion extracellular to periplasm | Arabinotriose [extracellular space] ⇌ Arabinotriose [periplasm] | several | - | - | -
L-arabinose diffusion extracellular to periplasm | L-arabinose [extracellular space] ⇌ L-arabinose [periplasm] | several | - | - | -
L-arabinose transport via ABC system, periplasmatic | L-arabinose [periplasm] + ATP [cytosol] + H2O [cytosol] → ADP [cytosol] + L-arabinose [cytosol] + H+ [cytosol] + phosphate [cytosol] | several | 3.6.3.17 | - | -
L-arabinose transport via proton symport, periplasmatic | L-arabinose [periplasm] + H+ [periplasm] ⇌ L-arabinose [cytosol] + H+ [cytosol] | several | - | - | -
Arsenobetaine diffusion extracellular to periplasm | Arsenobetaine [extracellular space] ⇌ Arsenobetaine [periplasm] | several | - | - | -
arsenobetaine transport in via ABC system, periplasmatic | Arsenobetaine [periplasm] + ATP [cytosol] + H2O [cytosol] → ADP [cytosol] + Arsenobetaine [cytosol] + H+ [cytosol] + phosphate [cytosol] | several | - | - | -
Brivudine diffusion extracellular to periplasm | Brivudine [extracellular space] ⇌ Brivudine [periplasm] | several | - | - | -
Brivudine transport in via proton symport, periplasmatic | Brivudine [periplasm] + H+ [periplasm] → Brivudine [cytosol] + H+ [cytosol] | several | - | - | -
(E)-5-(2-Bromovinyl)Uracil export, periplasmatic | (E)-5-(2-Bromovinyl)Uracil [cytosol] → (E)-5-(2-Bromovinyl)Uracil [periplasm] | several | - | - | -
(E)-5-(2-Bromovinyl)Uracil diffusion extracellular to periplasm | (E)-5-(2-Bromovinyl)Uracil [extracellular space] ⇌ (E)-5-(2-Bromovinyl)Uracil [periplasm] | several | - | - | -
chenodeoxycholate diffusion extracellular to periplasm | chenodeoxycholate [extracellular space] ⇌ chenodeoxycholate [periplasm] | several | - | - | -
calcium(2+) diffusion extracellular to periplasm | calcium(2+) [extracellular space] ⇌ calcium(2+) [periplasm] | several | 3.6.3.8 | - | -
Calcium transport via proton antiport, irreversible, periplasmatic | calcium(2+) [periplasm] + H+ [cytosol] → calcium(2+) [cytosol] + H+ [periplasm] | several | - | - | -
Cob(I)alamin diffusion extracellular to periplasm | Cob(I)alamin [extracellular space] ⇌ Cob(I)alamin [periplasm] | several | - | - | -
Cob(1)alamin transport via ABC system, periplasmatic | ATP [cytosol] + Cob(I)alamin [periplasm] + H2O [cytosol] → ADP [cytosol] + Cob(I)alamin [cytosol] + H+ [cytosol] + phosphate [cytosol] | several | 3.6.3.33 | - | -
Cob(II)alamin diffusion extracellular to periplasm | Cob(II)alamin [extracellular space] ⇌ Cob(II)alamin [periplasm] | several | - | - | -
Cob(II)alamin transport via ABC system, periplasmatic | ATP [cytosol] + Cob(II)alamin [periplasm] + H2O [cytosol] → ADP [cytosol] + Cob(II)alamin [cytosol] + H+ [cytosol] + phosphate [cytosol] | several | - | - | -
cadmium transport out via ABC system, periplasmatic | ATP [cytosol] + Cadmium [cytosol] + H2O [cytosol] → ADP [cytosol] + Cadmium [periplasm] + H+ [cytosol] + phosphate [cytosol] | several | - | - | -
Cadmium diffusion extracellular to periplasm | Cadmium [extracellular space] ⇌ Cadmium [periplasm] | several | - | - | -
cellobiose diffusion extracellular to periplasm | cellobiose [extracellular space] ⇌ cellobiose [periplasm] | several | - | - | -
Cellobiose transport via ATP transporter, periplasmatic | ATP [cytosol] + cellobiose [periplasm] + H2O [cytosol] → ADP [cytosol] + cellobiose [cytosol] + H+ [cytosol] + phosphate [cytosol] | several | - | - | -
L-cysteinylglycine diffusion extracellular to periplasm | L-cysteinylglycine [extracellular space] ⇌ L-cysteinylglycine [periplasm] | several | - | - | -
L-cysteinylglycine transport via ABC system, periplasmatic | ATP [cytosol] + L-cysteinylglycine [periplasm] + H2O [cytosol] → ADP [cytosol] + L-cysteinylglycine [cytosol] + H+ [cytosol] + phosphate [cytosol] | several | - | - | -
Chloramphenicol diffusion extracellular to periplasm | Chloramphenicol [extracellular space] ⇌ Chloramphenicol [periplasm] | several | - | - | -
Chloramphenicol transport, reversible, hypothetical reaction, periplasmatic | Chloramphenicol [periplasm] ⇌ Chloramphenicol [cytosol] | several | - | - | -
Cholate diffusion extracellular to periplasm | Cholate [extracellular space] ⇌ Cholate [periplasm] | several | - | - | -
Chloride diffusion extracellular to periplasm | Chloride [extracellular space] ⇌ Chloride [periplasm] | several | - | - | -
Major Facilitator(MFS) TCDB:2.A.1.14.6, periplasmatic | Chloride [periplasm] ⇌ Chloride [cytosol] | several | - | - | -
carbon dioxide diffusion extracellular to periplasm | CO2 [extracellular space] ⇌ CO2 [periplasm] | several | - | - | -
CO2 Transporter via Diffusion, periplasmatic | CO2 [periplasm] ⇌ CO2 [cytosol] | several | - | - | -
Co2+ diffusion extracellular to periplasm | Co2+ [extracellular space] ⇌ Co2+ [periplasm] | several | - | - | -
cobalt transport in/out via permease (no H+), periplasmatic | Co2+ [cytosol] ⇌ Co2+ [periplasm] | several | - | - | -
chromate transport out via proton antiport, periplasmatic | chromate [cytosol] + H+ [periplasm] ⇌ chromate [periplasm] + H+ [cytosol] | several | - | - | -
chromate diffusion extracellular to periplasm | chromate [extracellular space] ⇌ chromate [periplasm] | several | - | - | -
crotonobetaine diffusion extracellular to periplasm | crotonobetaine [extracellular space] ⇌ crotonobetaine [periplasm] | several | - | - | -
Crotono-betaine ABC transport, periplasmatic | ATP [cytosol] + crotonobetaine [periplasm] + H2O [cytosol] → ADP [cytosol] + crotonobetaine [cytosol] + H+ [cytosol] + phosphate [cytosol] | several | - | - | -
Cu2+ diffusion extracellular to periplasm | Cu2+ [extracellular space] ⇌ Cu2+ [periplasm] | several | - | - | -
Copper transport via ABC system, periplasmatic | ATP [cytosol] + Cu2+ [periplasm] + H2O [cytosol] → ADP [cytosol] + Cu2+ [cytosol] + H+ [cytosol] + phosphate [cytosol] | several | - | - | -
Copper export via ATPase, periplasmatic | ATP [cytosol] + Cu2+ [cytosol] + H2O [cytosol] → ADP [cytosol] + Cu2+ [periplasm] + H+ [cytosol] + phosphate [cytosol] | several | - | - | -
Cytidine diffusion extracellular to periplasm | Cytidine [extracellular space] ⇌ Cytidine [periplasm] | several | - | - | -
Cytidine Transport in via Proton Symport, Reversible, periplasmatic | Cytidine [periplasm] + H+ [periplasm] ⇌ Cytidine [cytosol] + H+ [cytosol] | several | - | - | -
Clonazepam diffusion extracellular to periplasm | Clonazepam [extracellular space] ⇌ Clonazepam [periplasm] | several | - | - | -
Clonazepam transport, reversible, hypothetical reaction, periplasmatic | Clonazepam [periplasm] ⇌ Clonazepam [cytosol] | several | - | - | -
2-deoxyadenosine diffusion extracellular to periplasm | 2-deoxyadenosine [extracellular space] ⇌ 2-deoxyadenosine [periplasm] | several | - | - | -
deoxyadenosine transport in via proton symport reversible, periplasmatic | 2-deoxyadenosine [periplasm] + H+ [periplasm] ⇌ 2-deoxyadenosine [cytosol] + H+ [cytosol] | several | - | - | -
deoxycholic acid diffusion extracellular to periplasm | deoxycholic acid [extracellular space] ⇌ deoxycholic acid [periplasm] | several | - | - | -
Deoxycytidine diffusion extracellular to periplasm | Deoxycytidine [extracellular space] ⇌ Deoxycytidine [periplasm] | several | - | - | -
deoxycytidine transport in via proton symport reversible, periplasmatic | Deoxycytidine [periplasm] + H+ [periplasm] ⇌ Deoxycytidine [cytosol] + H+ [cytosol] | several | - | - | -
Gemcitabine diffusion extracellular to periplasm | Gemcitabine [extracellular space] ⇌ Gemcitabine [periplasm] | several | - | - | -
Gemcitabine (2,2-difluorodeoxycytidine) Purine nucleoside ABC transporter, periplasmatic | ATP [cytosol] + Gemcitabine [periplasm] + H2O [cytosol] → ADP [cytosol] + Gemcitabine [cytosol] + H+ [cytosol] + phosphate [cytosol] | several | - | - | -
2,2-Difluorodeoxyuridine export, periplasmatic | 2,2-Difluorodeoxyuridine [cytosol] → 2,2-Difluorodeoxyuridine [periplasm] | several | - | - | -
2,2-Difluorodeoxyuridine diffusion extracellular to periplasm | 2,2-Difluorodeoxyuridine [extracellular space] ⇌ 2,2-Difluorodeoxyuridine [periplasm] | several | - | - | -
glycochenodeoxycholate diffusion extracellular to periplasm | glycochenodeoxycholate [extracellular space] ⇌ glycochenodeoxycholate [periplasm] | several | - | - | -
Deoxyguanosine diffusion extracellular to periplasm | Deoxyguanosine [extracellular space] ⇌ Deoxyguanosine [periplasm] | several | - | - | -
deoxyguanosine transport in via proton symport, periplasmatic | Deoxyguanosine [periplasm] + H+ [periplasm] → Deoxyguanosine [cytosol] + H+ [cytosol] | several | - | - | -
Deoxyinosine diffusion extracellular to periplasm | Deoxyinosine [extracellular space] ⇌ Deoxyinosine [periplasm] | several | - | - | -
deoxyinosine transport in via proton symport, periplasmatic | Deoxyinosine [periplasm] + H+ [periplasm] → Deoxyinosine [cytosol] + H+ [cytosol] | several | - | - | -
Deoxyuridine diffusion extracellular to periplasm | Deoxyuridine [extracellular space] ⇌ Deoxyuridine [periplasm] | several | - | - | -
deoxyuridine transport in via proton symport, periplasmatic | Deoxyuridine [periplasm] + H+ [periplasm] → Deoxyuridine [cytosol] + H+ [cytosol] | several | - | - | -
Fe2+ diffusion extracellular to periplasm | Fe2+ [extracellular space] ⇌ Fe2+ [periplasm] | several | - | - | -
iron (II) transport via ABC system, periplasmatic | ATP [cytosol] + Fe2+ [periplasm] + H2O [cytosol] → ADP [cytosol] + Fe2+ [cytosol] + H+ [cytosol] + phosphate [cytosol] | several | - | - | -
Fe3+ diffusion extracellular to periplasm | Fe3+ [extracellular space] ⇌ Fe3+ [periplasm] | several | - | - | -
iron (III) transport via ABC system, periplasmatic | ATP [cytosol] + Fe3+ [periplasm] + H2O [cytosol] → ADP [cytosol] + Fe3+ [cytosol] + H+ [cytosol] + phosphate [cytosol] | several | 3.6.3.30 | - | -
Formate diffusion extracellular to periplasm | Formate [extracellular space] ⇌ Formate [periplasm] | several | - | - | -
formate transport via diffusion, periplasmatic | Formate [periplasm] ⇌ Formate [cytosol] | several | - | - | -
D-Fructose diffusion extracellular to periplasm | D-Fructose [extracellular space] ⇌ D-Fructose [periplasm] | several | - | - | -
Fumarate diffusion extracellular to periplasm | Fumarate [extracellular space] ⇌ Fumarate [periplasm] | several | - | - | -
fumarate irreversible transport via symport, periplasmatic | Fumarate [periplasm] + H+ [periplasm] → Fumarate [cytosol] + H+ [cytosol] | several | - | - | -
galacturonate transport in via proton symport, periplasmatic | D-Galacturonate [cytosol] + H+ [cytosol] ⇌ D-Galacturonate [periplasm] + H+ [periplasm] | several | - | - | -
D-Galacturonate diffusion extracellular to periplasm | D-Galacturonate [extracellular space] ⇌ D-Galacturonate [periplasm] | several | - | - | -
D-Galactose diffusion extracellular to periplasm | D-Galactose [extracellular space] ⇌ D-Galactose [periplasm] | several | - | - | -
Galactose Transport (Uniport), periplasmatic | D-Galactose [periplasm] ⇌ D-Galactose [cytosol] | several | - | - | -
D-Galactose Transport via Proton Symport, periplasmatic | D-Galactose [periplasm] + 2 H+ [periplasm] → D-Galactose [cytosol] + 2 H+ [cytosol] | several | - | - | -
gamma-butyrobetaine diffusion extracellular to periplasm | gamma-butyrobetaine [extracellular space] ⇌ gamma-butyrobetaine [periplasm] | several | - | - | -
gbbtn[c] ABC transport, periplasmatic | ATP [cytosol] + gamma-butyrobetaine [periplasm] + H2O [cytosol] → ADP [cytosol] + gamma-butyrobetaine [cytosol] + H+ [cytosol] + phosphate [cytosol] | several | - | - | -
Glycocholate diffusion extracellular to periplasm | glycocholate [extracellular space] ⇌ glycocholate [periplasm] | several | - | - | -
D-glucuronate diffusion extracellular to periplasm | D-glucuronate [extracellular space] ⇌ D-glucuronate [periplasm] | several | - | - | -
glucuronate transport in via proton symport, periplasmatic | D-glucuronate [periplasm] + H+ [periplasm] ⇌ D-glucuronate [cytosol] + H+ [cytosol] | several | - | - | -
D-glucose diffusion extracellular to periplasm | D-glucose [extracellular space] ⇌ D-glucose [periplasm] | several | - | - | -
D-glucose transport via ABC system, periplasmatic | ATP [cytosol] + D-glucose [periplasm] + H2O [cytosol] → ADP [cytosol] + D-glucose [cytosol] + H+ [cytosol] + phosphate [cytosol] | several | 3.6.3.17 | - | -
L-glutamate diffusion extracellular to periplasm | L-glutamate [extracellular space] ⇌ L-glutamate [periplasm] | several | - | - | -
L-glutamate transport via proton symport, reversible, periplasmatic | L-glutamate [periplasm] + H+ [periplasm] ⇌ L-glutamate [cytosol] + H+ [cytosol] | several | - | - | -
Major Facilitator (Mfs) Tcdb:2.A.18.6.3, periplasmatic | L-glutamate [periplasm] + Sodium [periplasm] → L-glutamate [cytosol] + Sodium [cytosol] | several | - | - | -
Glycyl-L-asparagine diffusion extracellular to periplasm | Glycyl-L-asparagine [extracellular space] ⇌ Glycyl-L-asparagine [periplasm] | several | - | - | -
Glycyl-L-asparagine transport via ABC system, periplasmatic | ATP [cytosol] + Glycyl-L-asparagine [periplasm] + H2O [cytosol] → ADP [cytosol] + Glycyl-L-asparagine [cytosol] + H+ [cytosol] + phosphate [cytosol] | several | - | - | -
Glycyl-L-aspartate diffusion extracellular to periplasm | Glycyl-L-aspartate [extracellular space] ⇌ Glycyl-L-aspartate [periplasm] | several | - | - | -
Glycyl-L-aspartate transport via ABC system, periplasmatic | ATP [cytosol] + Glycyl-L-aspartate [periplasm] + H2O [cytosol] → ADP [cytosol] + Glycyl-L-aspartate [cytosol] + H+ [cytosol] + phosphate [cytosol] | several | - | - | -
glycine betaine diffusion extracellular to periplasm | glycine betaine [extracellular space] ⇌ glycine betaine [periplasm] | several | - | - | -
Glycine betaine transport via ABC system, periplasmatic | ATP [cytosol] + glycine betaine [periplasm] + H2O [cytosol] → ADP [cytosol] + glycine betaine [cytosol] + H+ [cytosol] + phosphate [cytosol] | several | - | - | -
Gly-Cys diffusion extracellular to periplasm | Gly-Cys [extracellular space] ⇌ Gly-Cys [periplasm] | several | - | - | -
Gly-Cys ABC transporter, periplasmatic | ATP [cytosol] + Gly-Cys [periplasm] + H2O [cytosol] → ADP [cytosol] + Gly-Cys [cytosol] + H+ [cytosol] + phosphate [cytosol] | several | - | - | -
Glycyl-L-glutamine diffusion extracellular to periplasm | Glycyl-L-glutamine [extracellular space] ⇌ Glycyl-L-glutamine [periplasm] | several | - | - | -
Glycyl-L-glutamine transport via ABC system, periplasmatic | ATP [cytosol] + Glycyl-L-glutamine [periplasm] + H2O [cytosol] → ADP [cytosol] + Glycyl-L-glutamine [cytosol] + H+ [cytosol] + phosphate [cytosol] | several | - | - | -
Glycyl-L-glutamate diffusion extracellular to periplasm | Glycyl-L-glutamate [extracellular space] ⇌ Glycyl-L-glutamate [periplasm] | several | - | - | -
Glycyl-L-glutamate transport via ABC system, periplasmatic | ATP [cytosol] + Glycyl-L-glutamate [periplasm] + H2O [cytosol] → ADP [cytosol] + Glycyl-L-glutamate [cytosol] + H+ [cytosol] + phosphate [cytosol] | several | - | - | -
Glycylleucine diffusion extracellular to periplasm | Glycylleucine [extracellular space] ⇌ Glycylleucine [periplasm] | several | - | - | -
Transport of Glycylleucine by the Apical Pept1 Amino Acid Transporters, periplasmatic | Glycylleucine [periplasm] + H+ [periplasm] → Glycylleucine [cytosol] + H+ [cytosol] | several | - | - | -
Glycyl-L-methionine diffusion extracellular to periplasm | Glycyl-L-methionine [extracellular space] ⇌ Glycyl-L-methionine [periplasm] | several | - | - | -